# Cell cycle organisation > mitosis and meiosis > chromosome segregation > kinetochore proteins > kinetochore assembly protein (CENP-C)

Organism: Cenchrus purpureus
Source: MapMan bin assignment (PLAZA 5.0)

Genes assigned to this bin (2):
- GWHGAORA032416
- GWHGAORA043955

Identifier: 13.3.2.3.1
Parent bin: Cell cycle organisation > mitosis and meiosis > chromosome segregation > kinetochore proteins
